Organism: Oropetium thomaeum
Source: MapMan bin assignment (PLAZA 5.0)

Genes assigned to this bin (1):
- Ot_Chr6_g26187

MapMan bin: RNA processing > organelle machinery > RNA modification > C-to-U RNA editing > PPR-type RNA editing factor activities > RNA editing factor (MEF12)
Identifier: 16.11.3.3.4.10
Parent bin: RNA processing > organelle machinery > RNA modification > C-to-U RNA editing > PPR-type RNA editing factor activities
